Organism: Acromyrmex insinuator. Proteins placed by automatic annotation (unreviewed entries).

Sub-pathway: (S)-lactate from pyruvate
Step 1 of 1: L-lactate dehydrogenase (EC 1.1.1.27). Genes: Impl3_0 (G6Z75_0013711, A0A836EX93), Impl3_1 (G6Z75_0013712, A0A836JII5)
  (S)-lactate + NAD(+) = pyruvate + NADH + H(+) [RHEA:23444]

Pathway: pyruvate fermentation to lactate (fermentation) in Acromyrmex insinuator.
